Pathway: Glyoxylate and dicarboxylate metabolism - Leptotrichia wadei
KEGG pathway lwd00630
Organism: Leptotrichia wadei (Prokaryotes > Bacteria > Fusobacteriota > Leptotrichia)
Derived from the reference map by orthology, which does not show that the pathway is active here.
Only part of this genome's gene assignments is listed here.
Class: Metabolism > Carbohydrate metabolism

Reactions
- 2-Phosphoglycolate => Glycolate. 2-Phosphoglycolate + H2O <=> Glycolate + Orthophosphate (R01334, EC 3.1.3.18). Catalysed by phosphoglycolate phosphatase: gph_1 (JCM16777_1379).
- Glycine => L-Serine. 5,10-Methylenetetrahydrofolate + Glycine + H2O <=> Tetrahydrofolate + L-Serine (R00945, EC 2.1.2.1). Catalysed by glycine hydroxymethyltransferase: glyA (JCM16777_1168).
- Glycine => Ammonia. Glycine + Tetrahydrofolate + NAD+ <=> 5,10-Methylenetetrahydrofolate + Ammonia + CO2 + NADH + H+ (R01221, EC 1.4.1.27). Catalysed by dihydrolipoyl dehydrogenase: lpdA (JCM16777_0430).
- Acetyl-CoA + Oxaloacetate <=> Citrate. Citrate + CoA <=> Acetyl-CoA + H2O + Oxaloacetate (R00351, EC 2.3.3.5). Catalysed by 2-methylcitrate synthase: gltA (JCM16777_1232).
- Citrate <=> cis-Aconitate. Citrate <=> cis-Aconitate + H2O (R01325, EC 4.2.1.3). Catalysed by aconitate hydratase A / 2-methylisocitrate dehydratase: leuC_2 (JCM16777_1234).
- cis-Aconitate <=> Isocitrate. Isocitrate <=> cis-Aconitate + H2O (R01900, EC 4.2.1.3). Catalysed by aconitate hydratase A / 2-methylisocitrate dehydratase: leuC_2.
- L-Glutamate => L-Glutamine. ATP + L-Glutamate + Ammonia <=> ADP + Orthophosphate + L-Glutamine (R00253, EC 6.3.1.2). Catalysed by glutamine synthetase: JCM16777_0637.
